Tricarboxylic acid cycle in Amblyomma maculatum

Class: Carbohydrate metabolism. Proteins placed by automatic annotation (unreviewed entries).

Sub-pathway: succinate from succinyl-CoA (ligase route)
Step 1 of 1: succinate--CoA ligase (ADP-forming) (EC 6.2.1.5); succinate--CoA ligase (GDP-forming) (EC 6.2.1.4). Genes: G3MQI0, G3MRP1
  succinate + ATP + CoA = succinyl-CoA + ADP + phosphate [RHEA:17661]
  GTP + succinate + CoA = succinyl-CoA + GDP + phosphate [RHEA:22120]
Step 1 of 1: succinate--CoA ligase (GDP-forming) (EC 6.2.1.4). Genes: G3MRL7
  GTP + succinate + CoA = succinyl-CoA + GDP + phosphate [RHEA:22120]

Sub-pathway: fumarate from succinate (eukaryal route)
Step 1 of 1: succinate dehydrogenase (EC 1.3.5.1). Genes: G3MPS0
  a quinone + succinate = fumarate + a quinol [RHEA:40523]

Not placed at a step:
Other members. Genes: G3MRJ0
